Glycolysis in Salidesulfovibrio onnuriiensis IOR2

Genome GCF_008001235.1 (Thermodesulfobacteriota); 14 of 18 orthologous groups present.

- Glk, Glucokinase (COG0837; EC 2.7.1.2): FGL65_RS06765 (WP_147820353.1, 328 aa)
  D-glucose + ATP = D-glucose 6-phosphate + ADP + H(+)
- Pgi, Glucose-6-phosphate isomerase (COG0166; EC 5.3.1.9): FGL65_RS05065 (WP_147819966.1, 446 aa)
  alpha-D-glucose 6-phosphate = beta-D-fructose 6-phosphate
- PfkA, 6-phosphofructokinase, ATP- or PPi-dependent (COG0205; EC 2.7.1.11;EC 2.7.1.90): FGL65_RS01970 (WP_147819379.1, 450 aa), FGL65_RS02770 (WP_147819547.1, 440 aa)
  beta-D-fructose 6-phosphate + ATP = beta-D-fructose 1,6-bisphosphate + ADP + H(+); beta-D-fructose 6-phosphate + diphosphate = beta-D-fructose 1,6-bisphosphate + phosphate + H(+)
- RbsK, 6-phosphofructokinase, ribokinase family (COG0524; EC 2.7.1.11): FGL65_RS09970 (WP_147821062.1, 294 aa), FGL65_RS11335 (WP_147821302.1, 311 aa)
  beta-D-fructose 6-phosphate + ATP = beta-D-fructose 1,6-bisphosphate + ADP + H(+)
- Fba, Fructose bisphosphate aldolase, class II (COG0191; EC 4.1.2.13): FGL65_RS15495 (WP_147822166.1, 422 aa)
  beta-D-fructose 1,6-bisphosphate = D-glyceraldehyde 3-phosphate + dihydroxyacetone phosphate
- FbaB, Fructose bisphosphate aldolase, class IA (COG1830; EC 4.1.2.13): FGL65_RS03705 (WP_147819713.1, 268 aa), FGL65_RS10520 (WP_147821162.1, 263 aa), FGL65_RS17570 (WP_147822541.1, 265 aa)
  beta-D-fructose 1,6-bisphosphate = D-glyceraldehyde 3-phosphate + dihydroxyacetone phosphate
- TpiA, Triosephosphate isomerase (COG0149; EC 5.3.1.1): FGL65_RS12145 (WP_147821451.1, 250 aa)
  D-glyceraldehyde 3-phosphate = dihydroxyacetone phosphate
- GapA, Glyceraldehyde-3-phosphate dehydrogenase (COG0057; EC 1.2.1.12): FGL65_RS12715 (WP_147821554.1, 326 aa), FGL65_RS17020 (WP_147822439.1, 339 aa)
  D-glyceraldehyde 3-phosphate + phosphate + NAD(+) = (2R)-3-phospho-glyceroyl phosphate + NADH + H(+)
- Pgk, 3-phosphoglycerate kinase (COG0126; EC 2.7.2.3): FGL65_RS12150 (WP_187170376.1, 399 aa)
  (2R)-3-phosphoglycerate + ATP = (2R)-3-phospho-glyceroyl phosphate + ADP
- GpmA, Phosphoglycerate mutase, BPG-dependent (COG0588; EC 5.4.2.11): FGL65_RS10740 (WP_147821201.1, 247 aa)
  (2R)-2-phosphoglycerate = (2R)-3-phosphoglycerate
- GpmI, Phosphoglycerate mutase, BPG-independent (COG0696; EC 5.4.2.12): FGL65_RS12965 (WP_147821600.1, 505 aa)
  (2R)-2-phosphoglycerate = (2R)-3-phosphoglycerate
- ApgM, Phosphoglycerate mutase, BPG-independent, archaeal type (COG3635; EC 5.4.2.12): FGL65_RS08915 (WP_147820867.1, 428 aa), FGL65_RS11490 (WP_147821330.1, 397 aa)
  (2R)-2-phosphoglycerate = (2R)-3-phosphoglycerate
- Eno, Enolase (COG0148; EC 4.2.1.11): FGL65_RS04360 (WP_147819835.1, 429 aa)
  (2R)-2-phosphoglycerate = phosphoenolpyruvate + H2O
- PykF, Pyruvate kinase (COG0469; EC 2.7.1.40): FGL65_RS14755 (WP_147822036.1, 474 aa), FGL65_RS15740 (WP_147822213.1, 476 aa)
  pyruvate + ATP = phosphoenolpyruvate + ADP + H(+)
Not found in this genome: Hxk (COG5026), OxdD (COG2140), Pfk2 (COG4809), Fba1 (COG3588)
